Tricarboxylic acid cycle in Micromonospora zingiberis

Class: Carbohydrate metabolism. Proteins placed by automatic annotation (unreviewed entries).

Sub-pathway: (S)-malate from fumarate
Step 1 of 1: fumarate hydratase (EC 4.2.1.2). Genes: fumC (E0H26_06225, A0A4R0GQY2)
  (S)-malate = fumarate + H2O [RHEA:12460]

Sub-pathway: isocitrate from oxaloacetate
Step 1 of 2: citrate synthase (unknown stereospecificity) (EC 2.3.3.16); citrate (Si)-synthase (EC 2.3.3.1). Genes: E0H26_21790 (A0A4R0GG01)
  oxaloacetate + acetyl-CoA + H2O = citrate + CoA + H(+) [RHEA:16845]
Step 2 of 2: aconitate hydratase (EC 4.2.1.3). Genes: E0H26_10975 (A0A4R0GKH3)
  citrate = D-threo-isocitrate [RHEA:10336]

Sub-pathway: succinyl-CoA from 2-oxoglutarate (dehydrogenase route)
Step 1 of 1: dihydrolipoyllysine-residue succinyltransferase (EC 2.3.1.61); oxoglutarate dehydrogenase (succinyl-transferring) (EC 1.2.4.2). Genes: E0H26_12415 (A0A4R0GK93)
  N(6)-[(R)-dihydrolipoyl]-L-lysyl-[protein] + succinyl-CoA = N(6)-[(R)-S(8)-succinyldihydrolipoyl]-L-lysyl-[protein] + CoA [RHEA:15213]
  N(6)-[(R)-lipoyl]-L-lysyl-[protein] + 2-oxoglutarate + H(+) = N(6)-[(R)-S(8)-succinyldihydrolipoyl]-L-lysyl-[protein] + CO2 [RHEA:12188]

Sub-pathway: succinate from succinyl-CoA (ligase route)
Step 1 of 1: succinate--CoA ligase (ADP-forming) (EC 6.2.1.5); succinate--CoA ligase (GDP-forming) (EC 6.2.1.4). Genes: sucD (E0H26_11410, A0A4R0GLN4), sucC (E0H26_11405, A0A4R0GPK1)
  succinate + ATP + CoA = succinyl-CoA + ADP + phosphate [RHEA:17661]
  GTP + succinate + CoA = succinyl-CoA + GDP + phosphate [RHEA:22120]

Not placed at a step:
Other members. Genes: E0H26_03185 (A0A4R0GRH5)
